FMN biosynthesis in Acinetobacter gerneri DSM 14967 = CIP 107464 = MTCC 9824

Class: Cofactor biosynthesis. Proteins placed by automatic annotation (unreviewed entries).

Sub-pathway: FMN from riboflavin (ATP route)
Step 1 of 1: riboflavin kinase (EC 2.7.1.26); FAD synthase (EC 2.7.7.2). Genes: F960_01127 (N8ZM48)
  riboflavin + ATP = FMN + ADP + H(+) [RHEA:14357]
  FMN + ATP + H(+) = FAD + diphosphate [RHEA:17237]
